MapMan bin: Lipid metabolism > glycerolipid biosynthesis > phosphatidylserine
Species: Schrenkiella parvula
Database: MapMan bin assignment (PLAZA 5.0)
Identifier: 5.2.6
Parent bin: Lipid metabolism > glycerolipid biosynthesis
Child terms with annotated genes: Lipid metabolism > glycerolipid biosynthesis > phosphatidylserine > base-exchange pathway (1)

Lipid metabolism > glycerolipid biosynthesis > phosphatidylserine > base-exchange pathway (1):
Sp1g13450
